Organism: Lupinus albus
Source: MapMan bin assignment (PLAZA 5.0)

Genes assigned to this bin (5):
Lalb_Chr14g0365041, Lalb_Chr22g0358391, Lalb_Chr22g0358381, Lalb_Chr11g0065631, Lalb_Chr14g0365051

MapMan bin: Protein homeostasis > protein quality control > plastidial Hsp70 chaperone system > nucleotide exchange factor (CGE)
Identifier: 19.1.4.3
Parent bin: Protein homeostasis > protein quality control > plastidial Hsp70 chaperone system
